Organism: Humulus lupulus var. lupulus

Inferred computationally, by protein orthology, from the curated rice pathway; names of forms and residue numbers follow that pathway's proteins.

Steps in order:

(1) Glucosamine--fructose-6-phosphate aminotransferase (isomerizing)
Reaction: Fru(6)P + L-Gln → L-Glu + GlcN6P
Compartment: cytosol
Catalysed by: Homologues of glucosamine--fructose-6-phosphate aminotransferase 1 (LOC_OS12G03720.1), L-glutamine:D-fructose-6-phosphate transaminase (isomerizing) activity (EC 2.6.1.16)
Where:
  Fru(6)P = beta-D-fructofuranose 6-phosphate(2-)
  L-Gln = L-glutamine zwitterion
  L-Glu = L-glutamate(1-)
  GlcN6P = alpha-D-glucosamine 6-phosphate(1-)
  Homologues of glucosamine--fructose-6-phosphate aminotransferase 1 (LOC_OS12G03720.1) = any of HUMLU_pri_000534F.g41.t3, HUMLU_pri_004436F.g18.t5
Leads to: step 2

(2) Glucosamine-phosphate N-acetyltransferase
Reaction: Ac-CoA + GlcN6P → CoA-SH + AcGlcN6P
Compartment: cytosol
Catalysed by: HUMLU_pri_000347F.g32.t1, glucosamine 6-phosphate N-acetyltransferase activity (EC 2.3.1.4)
Where:
  Ac-CoA = acetyl-CoA(4-)
  CoA-SH = coenzyme A(4-)
  AcGlcN6P = N-acetyl-D-glucosamine 6-phosphate(2-)
Leads to: step 3

(3) Phosphoacetylglucosamine mutase
Reaction: AcGlcN6P → AcGlcN1P
Compartment: cytosol
Catalysed by: HUMLU_pri_005326F.g7.t1, phosphoacetylglucosamine mutase activity (EC 5.4.2.3)
Where:
  AcGlcN1P = N-acetyl-alpha-D-glucosamine 1-phosphate(2-)

Participating genes (4): HUMLU_pri_000347F.g32.t1, HUMLU_pri_000534F.g41.t3, HUMLU_pri_004436F.g18.t5, HUMLU_pri_005326F.g7.t1

Name of the pathway: UDP-N-acetylgalactosamine biosynthesis
Plant Reactome R-HLP-1119386; GO: UDP-N-acetylgalactosamine biosynthetic process (GO:0019277)

Parent pathway: Secondary metabolism